Protein translocation > nucleus > nucleocytoplasmic transport > nuclear pore complex (NPC) > nuclear basket > nucleoporin (NUP50)
Zea mays, MapMan bin assignment (PLAZA 5.0)

Identifier: 23.5.1.1.5.1
Parent bin: Protein translocation > nucleus > nucleocytoplasmic transport > nuclear pore complex (NPC) > nuclear basket

Genes assigned to this bin (2):
- LOC100273971 (Nuclear pore complex protein NUP50A)
- LOC100284246 (uncharacterized LOC100284246)
